One subsystem of 1852364.3 (emmamglass/ProbioticsAndWomensHealth), a genome-scale metabolic model of Enterococcus timonensis: 8 reactions and 11 genes.
The model file names no subsystems; reactions are grouped by the subsystem or pathway that their identifiers have in BiGG, VMH, KEGG or MetaCyc, so a group may be only a fragment of its pathway.
Gene identifiers with a prefix, such as tpi:TREPR_2540, appear to be sequence matches in KEGG and can belong to other species.

1. Sephchc Synthase, EC 2.2.1.9
   Isochorismate + 2-Oxoglutarate + H+ => 2-Succinyl-5-enolpyruvyl-6-hydroxy-3-cyclohexene-1-carboxylate + CO2  (cytosol)
   Genes: tpi:TREPR_2540

2. R05614, EC 2.1.1.64
   2-Octaprenyl-3-methyl-5-hydroxy-6-methoxy-1,4-benzoquinone + S-Adenosyl-L-methionine <=> Ubiquinone-8 + S-Adenosyl-homocysteine + 3 H+  (cytosol)
   Genes: asx:CDL62_03125 or gbh:GbCGDNIH2_0599

3. S-Adenosyl-L-Methionine:3-(All-Trans-Octaprenyl)Benzene-1,2-Diol 2-O-Methyltransferase, EC 2.1.1.222
   2-Octaprenyl-6-hydroxyphenol + S-Adenosyl-L-methionine <=> 2-Octaprenyl-6-methoxyphenol + S-Adenosyl-homocysteine + H+  (cytosol)
   Genes: asx:CDL62_03125 or gbh:GbCGDNIH2_0599

4. S-Adenosyl-L-Methionine:3-Polyprenylcatechol 1-O-Methyltransferase;, EC 2.1.1.-, 2.1.1.222
   3-Polyprenylcatechol + S-Adenosyl-L-methionine <=> 2-Polyprenyl-6-methoxyphenol + S-Adenosyl-homocysteine + H+  (cytosol)
   Genes: asx:CDL62_03125 or gbh:GbCGDNIH2_0599

5. R08781, EC 2.1.1.114, 2.1.1.64
   2-Polyprenyl-3-methyl-5-hydroxy-6-methoxy-1,4-benzoquinone + S-Adenosyl-L-methionine <=> Q + S-Adenosyl-homocysteine  (cytosol)
   Genes: asx:CDL62_03125 or gbh:GbCGDNIH2_0599

6. Nadh:Menaquinone Oxidoreductase, EC 1.6.5.2
   mql7 + NADH + H+ <=> Menaquinol + NAD  (cytosol)
   Genes: hsw:Hsw_PA0056 or ess:ATZ33_16215 or plz:S4054249_09750 or pphr:APZ00_23340 or dys:G7050_06885 or aat:D11S_0314

7. Tyrosine Transaminase, EC 2.6.1.1, 2.6.1.5, 2.6.1.57
   L-Tyrosine + 2-Oxoglutarate <=> p-hydroxyphenylpyruvate + L-Glutamate  (cytosol)
   Genes: mdv:C5Q96_00430

8. rxn04673, EC 2.5.1.-
   1-4-Dihydroxy-2-naphthoate + Phytyl diphosphate => Demethylphylloquinone + CO2 + PPi + 2 H+  (cytosol)
   Genes: ess:ATZ33_14100

Genes: tpi:TREPR_2540, asx:CDL62_03125, gbh:GbCGDNIH2_0599, hsw:Hsw_PA0056, ess:ATZ33_16215, plz:S4054249_09750, pphr:APZ00_23340, dys:G7050_06885, aat:D11S_0314, mdv:C5Q96_00430, ess:ATZ33_14100

Subsystem: Ubiquinone and other terpenoid-quinone biosynthesis